One subsystem of EMBL GEMs Paracoccus sediminis DSM 26170, a genome-scale metabolic model of Paracoccus sediminis DSM 26170: 4 reactions and 6 genes.
The model file names no subsystems; reactions are grouped by the subsystem or pathway that their identifiers have in BiGG, VMH, KEGG or MetaCyc, so a group may be only a fragment of its pathway.

1. Lacaldehyde reductase (R-propane-1,2-diol forming), EC 1.1.1.77
   H+ + D-Lactaldehyde + Nicotinamide adenine dinucleotide - reduced <-> (R)-Propane-1,2-diol + Nicotinamide adenine dinucleotide  (cytosol)
   Genes: WP_089388700.1

2. Methylglyoxal synthase, EC 4.2.3.3
   Dihydroxyacetone phosphate -> Methylglyoxal + Phosphate  (cytosol)
   Genes: WP_089388116.1 (can also be spontaneous)

3. Lactoylglutathione lyase, EC 4.4.1.5
   Reduced glutathione + Methylglyoxal -> (R)-S-Lactoylglutathione  (cytosol)
   Genes: WP_089386297.1 or WP_089388151.1

4. Hydroxyacylglutathione hydrolase, EC 3.1.2.6
   H2O + (R)-S-Lactoylglutathione -> Reduced glutathione + H+ + D-Lactate  (cytosol)
   Genes: WP_089386563.1 or WP_089388799.1

Subsystem: Methylglyoxal Metabolism